A KEGG organism pathway
Organism: Streptococcus toyakuensis (Prokaryotes > Bacteria > Bacilli > Streptococcus)
Genes are placed on KEGG's reference pathway by orthology. The organism may not use every step.

Reactions
* L-Tyrosine => L-Tyrosyl-tRNA(Tyr). ATP + L-Tyrosine + tRNA(Tyr) <=> AMP + Diphosphate + L-Tyrosyl-tRNA(Tyr) (R02918, EC 6.1.1.1). Catalysed by tyrosyl-tRNA synthetase: tyrS (STYK_01510).
* L-Alanine => L-Alanyl-tRNA. ATP + L-Alanine + tRNA(Ala) <=> AMP + Diphosphate + L-Alanyl-tRNA (R03038, EC 6.1.1.7). Catalysed by alanyl-tRNA synthetase: alaRS (STYK_06860).
* L-Arginine => L-Arginyl-tRNA(Arg). ATP + L-Arginine + tRNA(Arg) <=> AMP + Diphosphate + L-Arginyl-tRNA(Arg) (R03646, EC 6.1.1.19). Catalysed by arginyl-tRNA synthetase: argS (STYK_01620).
* L-Asparagine => L-Asparaginyl-tRNA(Asn). ATP + L-Asparagine + tRNA(Asn) <=> AMP + Diphosphate + L-Asparaginyl-tRNA(Asn) (R03648, EC 6.1.1.22). Catalysed by asparaginyl-tRNA synthetase: asnS (STYK_14670).
* L-Asparaginyl-tRNA(Asn) => L-Aspartyl-tRNA(Asn). L-Asparaginyl-tRNA(Asn) + L-Glutamate + Orthophosphate + ADP <=> L-Aspartyl-tRNA(Asn) + L-Glutamine + ATP + H2O (R04212, EC 6.3.5.6). Catalysed by aspartyl-tRNA(Asn)/glutamyl-tRNA(Gln) amidotransferase subunit A: gatA (STYK_15900); aspartyl-tRNA(Asn)/glutamyl-tRNA(Gln) amidotransferase subunit B: gatB (STYK_15910); aspartyl-tRNA(Asn)/glutamyl-tRNA(Gln) amidotransferase subunit C: gatC (STYK_15890).
* L-Cysteine => L-Cysteinyl-tRNA(Cys). ATP + L-Cysteine + tRNA(Cys) <=> AMP + Diphosphate + L-Cysteinyl-tRNA(Cys) (R03650, EC 6.1.1.16). Catalysed by cysteinyl-tRNA synthetase: cysS (STYK_15390).
* L-Glutamate => L-Glutamyl-tRNA(Gln). ATP + L-Glutamate + tRNA(Gln) <=> AMP + Diphosphate + L-Glutamyl-tRNA(Gln) (R03651, EC 6.1.1.24). Catalysed by nondiscriminating glutamyl-tRNA synthetase: gltX (STYK_01690).
* Glutaminyl-tRNA => L-Glutamyl-tRNA(Gln). Glutaminyl-tRNA + L-Glutamate + Orthophosphate + ADP <=> L-Glutamyl-tRNA(Gln) + L-Glutamine + ATP + H2O (R03905, EC 6.3.5.7). Catalysed by aspartyl-tRNA(Asn)/glutamyl-tRNA(Gln) amidotransferase subunit A: gatA; aspartyl-tRNA(Asn)/glutamyl-tRNA(Gln) amidotransferase subunit B: gatB; aspartyl-tRNA(Asn)/glutamyl-tRNA(Gln) amidotransferase subunit C: gatC.
* Glycine => Glycyl-tRNA(Gly). ATP + Glycine + tRNA(Gly) <=> AMP + Diphosphate + Glycyl-tRNA(Gly) (R03654, EC 6.1.1.14). Catalysed by glycyl-tRNA synthetase alpha chain: glyQ (STYK_13480); glycyl-tRNA synthetase beta chain: glyS (STYK_13470).
* L-Histidine => L-Histidyl-tRNA(His). ATP + L-Histidine + tRNA(His) <=> AMP + Diphosphate + L-Histidyl-tRNA(His) (R03655, EC 6.1.1.21). Catalysed by histidyl-tRNA synthetase: hisS (STYK_01270).
* L-Isoleucine => L-Isoleucyl-tRNA(Ile). ATP + L-Isoleucine + tRNA(Ile) <=> AMP + Diphosphate + L-Isoleucyl-tRNA(Ile) (R03656, EC 6.1.1.5). Catalysed by isoleucyl-tRNA synthetase: ileS (STYK_05710).
* L-Leucine => L-Leucyl-tRNA. ATP + L-Leucine + tRNA(Leu) <=> AMP + Diphosphate + L-Leucyl-tRNA (R03657, EC 6.1.1.4). Catalysed by leucyl-tRNA synthetase: leuS (STYK_17810).
* L-Lysine => L-Lysyl-tRNA. ATP + L-Lysine + tRNA(Lys) <=> AMP + Diphosphate + L-Lysyl-tRNA (R03658, EC 6.1.1.6). Catalysed by lysyl-tRNA synthetase, class II: lysS (STYK_12880).
* L-Methionine => L-Methionyl-tRNA. ATP + L-Methionine + tRNA(Met) <=> AMP + Diphosphate + L-Methionyl-tRNA (R03659, EC 6.1.1.10). Catalysed by methionyl-tRNA synthetase: metG_1 (STYK_04890), metG_2 (STYK_07620).
* L-Methionyl-tRNA + 10-Formyltetrahydrofolate <=> Tetrahydrofolate + N-Formylmethionyl-tRNA (R03940, EC 2.1.2.9). Catalysed by methionyl-tRNA formyltransferase: fmt (STYK_15690).
* L-Phenylalanine => L-Phenylalanyl-tRNA(Phe). ATP + L-Phenylalanine + tRNA(Phe) <=> AMP + Diphosphate + L-Phenylalanyl-tRNA(Phe) (R03660, EC 6.1.1.20). Catalysed by phenylalanyl-tRNA synthetase alpha chain: pheS (STYK_16810); phenylalanyl-tRNA synthetase beta chain: pheT (STYK_16800).
* L-Proline => L-Prolyl-tRNA(Pro). ATP + L-Proline + tRNA(Pro) <=> AMP + Diphosphate + L-Prolyl-tRNA(Pro) (R03661, EC 6.1.1.15). Catalysed by prolyl-tRNA synthetase: proS (STYK_17670).
* L-Serine => L-Seryl-tRNA(Ser). ATP + L-Serine + tRNA(Ser) <=> AMP + Diphosphate + L-Seryl-tRNA(Ser) (R03662, EC 6.1.1.11). Catalysed by seryl-tRNA synthetase: serS (STYK_16110).
* L-Threonine => L-Threonyl-tRNA(Thr). ATP + L-Threonine + tRNA(Thr) <=> AMP + Diphosphate + L-Threonyl-tRNA(Thr) (R03663, EC 6.1.1.3). Catalysed by threonyl-tRNA synthetase: thrRS (STYK_05920).
* L-Tryptophan => L-Tryptophanyl-tRNA(Trp). ATP + L-Tryptophan + tRNA(Trp) <=> AMP + Diphosphate + L-Tryptophanyl-tRNA(Trp) (R03664, EC 6.1.1.2). Catalysed by tryptophanyl-tRNA synthetase: trpS (STYK_19540).
* L-Valine => L-Valyl-tRNA(Val). ATP + L-Valine + tRNA(Val) <=> AMP + Diphosphate + L-Valyl-tRNA(Val) (R03665, EC 6.1.1.9). Catalysed by valyl-tRNA synthetase: valS (STYK_03710).
* L-Aspartate => L-Aspartyl-tRNA(Asp). tRNA(Asp) + L-Aspartate + ATP <=> L-Aspartyl-tRNA(Asp) + Diphosphate + AMP (R05577, EC 6.1.1.12). Catalysed by aspartyl-tRNA synthetase: aspS (STYK_01380).
* L-Glutamate => L-Glutamyl-tRNA(Glu). tRNA(Glu) + L-Glutamate + ATP <=> L-Glutamyl-tRNA(Glu) + Diphosphate + AMP (R05578, EC 6.1.1.24). Catalysed by nondiscriminating glutamyl-tRNA synthetase: gltX.
* L-Serine => L-Seryl-tRNA(Sec). ATP + L-Serine + tRNA(Sec) <=> AMP + Diphosphate + L-Seryl-tRNA(Sec) (R08218, EC 6.1.1.11). Catalysed by seryl-tRNA synthetase: serS.

Other genes on the map
* STYK_t00580: tRNA-Asn [K14220]
* STYK_t00090: tRNA-Glu [K14224]
* STYK_t00150: tRNA-His [K14226]

Name of this pathway: Aminoacyl-tRNA biosynthesis - Streptococcus toyakuensis
KEGG pathway stoy00970
Class: Genetic Information Processing > Translation
